Pathway: Cyanoamino acid metabolism - Chryseobacterium gallinarum
KEGG pathway cgn00460
Organism: Chryseobacterium gallinarum (Prokaryotes > Bacteria > Bacteroidota > Chryseobacterium)
Genes are placed on KEGG's reference pathway by orthology. The organism may not use every step.
Class: Metabolism > Metabolism of other amino acids

[Reactions]
  L-Asparagine => L-Aspartate. L-Asparagine + H2O <=> L-Aspartate + Ammonia (R00485, EC 3.5.1.1). Catalysed by L-asparaginase: OK18_12275; L-asparaginase / beta-aspartyl-peptidase: OK18_18885.
  3-Cyano-L-alanine => gamma-Glutamyl-beta-cyanoalanine. 3-Cyano-L-alanine + L-Glutamate <=> gamma-Glutamyl-beta-cyanoalanine + H2O (R03970, EC 2.3.2.2). Catalysed by gamma-glutamyltranspeptidase / glutathione hydrolase: OK18_14865.
  3-Aminopropiononitrile => gamma-Glutamyl-beta-aminopropiononitrile. 3-Aminopropiononitrile + L-Glutamate <=> gamma-Glutamyl-beta-aminopropiononitrile + H2O (R03971, EC 2.3.2.2). Catalysed by gamma-glutamyltranspeptidase / glutathione hydrolase: OK18_14865.
  Dhurrin => (S)-4-Hydroxymandelonitrile. Dhurrin + H2O <=> (S)-4-Hydroxymandelonitrile + beta-D-Glucose (R10035, EC 3.2.1.21). Catalysed by beta-glucosidase: OK18_00255, OK18_20285.
  Glycine <=> L-Serine. 5,10-Methylenetetrahydrofolate + Glycine + H2O <=> Tetrahydrofolate + L-Serine (R00945, EC 2.1.2.1). Catalysed by glycine hydroxymethyltransferase: glyA (OK18_02695).
  Prunasin => Mandelonitrile. Prunasin + H2O <=> Mandelonitrile + D-Glucose (R02558, EC 3.2.1.21). Catalysed by beta-glucosidase: OK18_00255, OK18_20285.
  Amygdalin => Prunasin. Prunasin + D-Glucose <=> Amygdalin + H2O (R02985, EC 3.2.1.21). Catalysed by beta-glucosidase: OK18_00255, OK18_20285.
  Lotaustralin => (2R)-2-Hydroxy-2-methylbutanenitrile. Lotaustralin + H2O <=> (2R)-2-Hydroxy-2-methylbutanenitrile + beta-D-Glucose (R10039, EC 3.2.1.21). Catalysed by beta-glucosidase: OK18_00255, OK18_20285.
  Linamarin => Acetone cyanohydrin. Linamarin + H2O <=> Acetone cyanohydrin + beta-D-Glucose (R10040, EC 3.2.1.21). Catalysed by beta-glucosidase: OK18_00255, OK18_20285.
